DNA damage response > DNA damage sensing and signalling > DNA damage response regulator (SOG1)
Sorghum bicolor, MapMan bin assignment (PLAZA 5.0)

Identifier: 14.1.2
Parent bin: DNA damage response > DNA damage sensing and signalling

Genes assigned to this bin (1):
- LOC8061538 (SUPPRESSOR OF GAMMA RESPONSE 1)
